One subsystem of EMBL GEMs Microbacterium luticocti DSM 19459, a genome-scale metabolic model of Microbacterium luticocti DSM 19459: 3 reactions and 3 genes.
The model file names no subsystems; reactions are grouped by the subsystem or pathway that their identifiers have in BiGG, VMH, KEGG or MetaCyc, so a group may be only a fragment of its pathway.

reaction | equation | compartment | EC | gene rule | PMID
ACP1 FMN | FMN + H2O => Phosphate + Riboflavin | cytosol | 3.1.3.2 | WP_029145771.1 | -
GTP cyclohydrolase II | GTP + 3 H2O => Formate + 2 H+ + Diphosphate + 2 5 Diamino 6 hydroxy 4 5 phosphoribosylamino pyrimidine | cytosol | - | WP_029146435.1 | -
Diaminohydroxyphosphoribosylaminopyrimidine deaminase | H+ + H2O + 2 5 Diamino 6 hydroxy 4 5 phosphoribosylamino pyrimidine => 5-Amino-6-(5'-phosphoribosylamino)uracil + Ammonium | cytosol | - | WP_084516260.1 | -

Subsystem: Riboflavin metabolism